# Tryptophan metabolism - Desulfatibacillum aliphaticivorans
KEGG pathway dal00380
Organism: Desulfatibacillum aliphaticivorans (Prokaryotes > Bacteria > Thermodesulfobacteriota > Desulfatibacillum)
Derived from the reference map by orthology, which does not show that the pathway is active here.
Class: Metabolism > Amino acid metabolism

Reactions:
3-Hydroxyanthranilate => Cinnavalininate. 2 3-Hydroxyanthranilate + 4 Oxygen <=> Cinnavalininate + 2 Superoxide + 2 Hydrogen peroxide + 2 H+ (R02670, EC 1.11.1.21). Catalysed by catalase-peroxidase: Dalk_5031.
Indole-3-acetaldehyde => Indole-3-acetate. Indole-3-acetaldehyde + NAD+ + H2O <=> Indole-3-acetate + NADH + H+ (R02678, EC 1.2.1.3). Catalysed by aldehyde dehydrogenase (NAD+): Dalk_3586.
(Indol-3-yl)acetamide => Indole-3-acetate. (Indol-3-yl)acetamide + H2O <=> Indole-3-acetate + Ammonia (R03096, EC 3.5.1.4). Catalysed by amidase: Dalk_0731.
3-Hydroxykynurenamine => 4,8-Dihydroxyquinoline. 3-Hydroxykynurenamine + Oxygen <=> 4,8-Dihydroxyquinoline + Ammonia + Hydrogen peroxide (R04907, EC 1.4.3.4). Catalysed by monoamine oxidase: Dalk_2091.
Acetoacetyl-CoA => Acetyl-CoA. 2 Acetyl-CoA <=> CoA + Acetoacetyl-CoA (R00238, EC 2.3.1.9). Catalysed by acetyl-CoA C-acetyltransferase: Dalk_0056, Dalk_0104, Dalk_0492, Dalk_2638, Dalk_3190, Dalk_3344, Dalk_3345, Dalk_3619, Dalk_3863, Dalk_3910, Dalk_4045, Dalk_4047, Dalk_4048, Dalk_4943.
5-Hydroxykynurenamine => 4,6-Dihydroxyquinoline. 5-Hydroxykynurenamine + H2O + Oxygen <=> 4,6-Dihydroxyquinoline + Ammonia + Hydrogen peroxide + H2O (R04908, EC 1.4.3.4). Catalysed by monoamine oxidase: Dalk_2091.
Serotonin => 5-Hydroxyindoleacetaldehyde. Serotonin + H2O + Oxygen <=> 5-Hydroxyindoleacetaldehyde + Ammonia + Hydrogen peroxide (R02908, EC 1.4.3.4). Catalysed by monoamine oxidase: Dalk_2091.
5-Hydroxyindoleacetaldehyde => 5-Hydroxyindoleacetate. 5-Hydroxyindoleacetaldehyde + NAD+ + H2O <=> 5-Hydroxyindoleacetate + H+ + NADH (R04903, EC 1.2.1.3). Catalysed by aldehyde dehydrogenase (NAD+): Dalk_3586.
Tryptamine => Indole-3-acetaldehyde. Tryptamine + H2O + Oxygen <=> Indole-3-acetaldehyde + Ammonia + Hydrogen peroxide (R02173, EC 1.4.3.4). Catalysed by monoamine oxidase: Dalk_2091.
